Molybdopterin biosynthesis in Nocardioides soli

Class: Cofactor biosynthesis. Proteins placed by automatic annotation (unreviewed entries).

Member: molybdopterin molybdotransferase (EC 2.10.1.1). Genes: FHU40_002900 (A0A7W4Z1P0)
  adenylyl-molybdopterin + molybdate = Mo-molybdopterin + AMP + H(+) [RHEA:35047]
Member: GTP 3',8-cyclase (EC 4.1.99.22). Genes: moaA (FHU40_004498, A0A7W4VZG8)
  GTP + AH2 + S-adenosyl-L-methionine = (8S)-3',8-cyclo-7,8-dihydroguanosine 5'-triphosphate + 5'-deoxyadenosine + L-methionine + A + H(+) [RHEA:49576]
Member: cyclic pyranopterin monophosphate synthase (EC 4.6.1.17). Genes: moaC (FHU40_002901, A0A7W4Z1P4)
  (8S)-3',8-cyclo-7,8-dihydroguanosine 5'-triphosphate = cyclic pyranopterin phosphate + diphosphate [RHEA:49580]
Other members. Genes: FHU40_002902 (A0A7W4Z171)
